Organism: Chara braunii
Source: MapMan bin assignment (PLAZA 5.0)

Component psRPL1 (1):
CBR_g41806

Component psRPL13 (1):
CBR_g88534

Component psRPL15 (1):
CBR_g6324

Component psRPL18 (1):
CBR_g48702

Component psRPL24 (1):
CBR_g8903

Component psRPL27 (1):
CBR_g59428

Component psRPL28 (1):
CBR_g23072

Component psRPL29 (1):
CBR_g8034

Component psRPL31 (1):
CBR_g52135

Component psRPL34 (1):
CBR_g29683

Component psRPL35 (1):
CBR_g46223

Component psPSRP5 (1):
CBR_g19021

Component psPSRP6 (1):
CBR_g48804

Component psRPL4 (1):
CBR_g17149

Component psRPL6 (1):
CBR_g40529

Component psRPL9 (1):
CBR_g36656

Component psRPL10 or mtRPL10 (1):
CBR_g32465

Component psRPL11 (1):
CBR_g23337

MapMan bin: Protein biosynthesis > organelle machinery > plastidial ribosome > large ribosomal subunit proteome
Identifier: 17.7.2.1
Parent bin: Protein biosynthesis > organelle machinery > plastidial ribosome
Child terms with annotated genes: Protein biosynthesis > organelle machinery > plastidial ribosome > large ribosomal subunit proteome > component psRPL1 (1); Protein biosynthesis > organelle machinery > plastidial ribosome > large ribosomal subunit proteome > component psRPL13 (1); Protein biosynthesis > organelle machinery > plastidial ribosome > large ribosomal subunit proteome > component psRPL15 (1); Protein biosynthesis > organelle machinery > plastidial ribosome > large ribosomal subunit proteome > component psRPL18 (1); Protein biosynthesis > organelle machinery > plastidial ribosome > large ribosomal subunit proteome > component psRPL24 (1); Protein biosynthesis > organelle machinery > plastidial ribosome > large ribosomal subunit proteome > component psRPL27 (1); Protein biosynthesis > organelle machinery > plastidial ribosome > large ribosomal subunit proteome > component psRPL28 (1); Protein biosynthesis > organelle machinery > plastidial ribosome > large ribosomal subunit proteome > component psRPL29 (1); Protein biosynthesis > organelle machinery > plastidial ribosome > large ribosomal subunit proteome > component psRPL31 (1); Protein biosynthesis > organelle machinery > plastidial ribosome > large ribosomal subunit proteome > component psRPL34 (1); Protein biosynthesis > organelle machinery > plastidial ribosome > large ribosomal subunit proteome > component psRPL35 (1); Protein biosynthesis > organelle machinery > plastidial ribosome > large ribosomal subunit proteome > component psPSRP5 (1); Protein biosynthesis > organelle machinery > plastidial ribosome > large ribosomal subunit proteome > component psPSRP6 (1); Protein biosynthesis > organelle machinery > plastidial ribosome > large ribosomal subunit proteome > component psRPL4 (1); Protein biosynthesis > organelle machinery > plastidial ribosome > large ribosomal subunit proteome > component psRPL6 (1); Protein biosynthesis > organelle machinery > plastidial ribosome > large ribosomal subunit proteome > component psRPL9 (1); Protein biosynthesis > organelle machinery > plastidial ribosome > large ribosomal subunit proteome > component psRPL10 or mtRPL10 (1); Protein biosynthesis > organelle machinery > plastidial ribosome > large ribosomal subunit proteome > component psRPL11 (1)
